Spermidine biosynthesis in Saccharomonospora xinjiangensis XJ-54

Class: Amine and polyamine biosynthesis. Proteins placed by automatic annotation (unreviewed entries).

Sub-pathway: spermidine from putrescine
Step 1 of 1: spermidine synthase (EC 2.5.1.16). Genes: speE (SacxiDRAFT_3722, I0V712)
  S-adenosyl 3-(methylsulfanyl)propylamine + putrescine = S-methyl-5'-thioadenosine + spermidine + H(+) [RHEA:12721]
